A KEGG organism pathway
Organism: Cellulomonas wangleii (Prokaryotes > Bacteria > Actinomycetota > Cellulomonas)
Genes are placed on KEGG's reference pathway by orthology. The organism may not use every step.

## Reaction sequence 1
Step 1: L-Aspartate => 4-Phospho-L-aspartate. ATP + L-Aspartate <=> ADP + 4-Phospho-L-aspartate (R00480, EC 2.7.2.4). Catalysed by aspartate kinase: KG103_16100.
Step 2: 4-Phospho-L-aspartate => L-Aspartate 4-semialdehyde. L-Aspartate 4-semialdehyde + Orthophosphate + NADP+ <=> 4-Phospho-L-aspartate + NADPH + H+ (R02291, EC 1.2.1.11). Catalysed by aspartate-semialdehyde dehydrogenase: KG103_16095.
Step 3: L-Aspartate 4-semialdehyde <=> L-Homoserine. L-Homoserine + NAD+ <=> L-Aspartate 4-semialdehyde + NADH + H+ (R01773, EC 1.1.1.3). Catalysed by homoserine dehydrogenase: KG103_05515. Alternatively: L-Homoserine + NADP+ <=> L-Aspartate 4-semialdehyde + NADPH + H+ (R01775, EC 1.1.1.3). Catalysed by homoserine dehydrogenase: KG103_05515.
Step 4: L-Homoserine => O-Phospho-L-homoserine. ATP + L-Homoserine <=> ADP + O-Phospho-L-homoserine (R01771, EC 2.7.1.39). Catalysed by homoserine kinase: KG103_05525.
Step 5: O-Phospho-L-homoserine => L-Threonine. O-Phospho-L-homoserine + H2O <=> L-Threonine + Orthophosphate (R01466, EC 4.2.3.1). Catalysed by threonine synthase: KG103_05520.

## Reaction sequence 2
Step 1: 3-Phospho-D-glycerate <=> 3-Phosphonooxypyruvate. 3-Phospho-D-glycerate + NAD+ <=> 3-Phosphonooxypyruvate + NADH + H+ (R01513, EC 1.1.1.95). Catalysed by D-3-phosphoglycerate dehydrogenase / 2-oxoglutarate reductase: serA (KG103_07910).
Step 2: 3-Phosphonooxypyruvate <=> O-Phospho-L-serine. O-Phospho-L-serine + 2-Oxoglutarate <=> 3-Phosphonooxypyruvate + L-Glutamate (R04173, EC 2.6.1.52). Catalysed by phosphoserine aminotransferase: KG103_04080.
Step 3: O-Phospho-L-serine => L-Serine. O-Phospho-L-serine + H2O <=> L-Serine + Orthophosphate (R00582, EC 3.1.3.3). Catalysed by phosphoserine phosphatase: serB (KG103_08510).

## Reaction sequence 3
Step 1: Glycine + Lipoylprotein <=> [Protein]-S8-aminomethyldihydrolipoyllysine + CO2 (R03425, EC 1.4.4.2). Catalysed by glycine cleavage system P protein (glycine dehydrogenase): gcvP (KG103_00455).
Step 2: [Protein]-S8-aminomethyldihydrolipoyllysine + Tetrahydrofolate <=> Dihydrolipoylprotein + 5,10-Methylenetetrahydrofolate + Ammonia (R04125, EC 2.1.2.10). Catalysed by glycine cleavage system T protein (aminomethyltransferase): gcvT (KG103_00460).
Step 3: Dihydrolipoylprotein => Lipoylprotein. Dihydrolipoylprotein + NAD+ <=> Lipoylprotein + NADH + H+ (R03815, EC 1.8.1.4). Catalysed by dihydrolipoyl dehydrogenase: lpdA (KG103_10770).
Step 4: From the substrate of step 2: Glycine + Tetrahydrofolate => Ammonia + 5,10-Methylenetetrahydrofolate. Glycine + Tetrahydrofolate + NAD+ <=> 5,10-Methylenetetrahydrofolate + Ammonia + CO2 + NADH + H+ (R01221, EC 1.4.1.27). Catalysed by glycine cleavage system P protein (glycine dehydrogenase): gcvP; dihydrolipoyl dehydrogenase: lpdA; glycine cleavage system T protein (aminomethyltransferase): gcvT; glycine cleavage system H protein: gcvH (KG103_00465).

## Further reactions
* Glycine <=> L-Serine. 5,10-Methylenetetrahydrofolate + Glycine + H2O <=> Tetrahydrofolate + L-Serine (R00945, EC 2.1.2.1). Catalysed by glycine hydroxymethyltransferase: KG103_12605.
* L-Serine => Pyruvate. L-Serine <=> Pyruvate + Ammonia (R00220, EC 4.3.1.19). Catalysed by threonine dehydratase: KG103_04960.
* L-Serine + L-Homocysteine => L-Cystathionine. L-Serine + L-Homocysteine <=> L-Cystathionine + H2O (R01290, EC 4.2.1.22). Catalysed by cystathionine beta-synthase: KG103_04885.
* Betaine aldehyde => Betaine. Betaine aldehyde + NAD+ + H2O <=> Betaine + NADH + 2 H+ (R02565, EC 1.2.1.8). Catalysed by betaine-aldehyde dehydrogenase: KG103_07545.
* Betaine aldehyde => Betaine. Betaine aldehyde + NADP+ + H2O <=> Betaine + NADPH + 2 H+ (R02566, EC 1.2.1.8). Catalysed by betaine-aldehyde dehydrogenase: KG103_07545.
* L-2,4-Diaminobutanoate => 1,3-Diaminopropane. L-2,4-Diaminobutanoate <=> 1,3-Diaminopropane + CO2 (R07650, EC 4.1.1.86). Catalysed by L-2,4-diaminobutyrate decarboxylase: KG103_01005.
* L-Threonine <=> Glycine. L-Threonine <=> Glycine + Acetaldehyde (R00751, EC 4.1.2.48). Catalysed by threonine aldolase: KG103_09630.
* Glycine <=> L-Allothreonine. L-Allothreonine <=> Glycine + Acetaldehyde (R06171, EC 4.1.2.48). Catalysed by threonine aldolase: KG103_09630.
* L-Threonine => 2-Oxobutanoate. L-Threonine <=> 2-Oxobutanoate + Ammonia (R00996, EC 4.3.1.19). Catalysed by threonine dehydratase: KG103_04960.
* L-Serine <=> D-Serine (R00589, EC 5.1.1.10). Catalysed by amino-acid racemase: KG103_04905.
* L-Serine => L-Cysteine. L-Serine + Hydrogen sulfide <=> L-Cysteine + H2O (R00891, EC 4.2.1.22). Catalysed by cystathionine beta-synthase: KG103_04885.
* L-Serine => L-Tryptophan. L-Serine + Indoleglycerol phosphate <=> L-Tryptophan + D-Glyceraldehyde 3-phosphate + H2O (R02722, EC 4.2.1.20). Catalysed by tryptophan synthase alpha chain: KG103_10080; tryptophan synthase beta chain: trpB (KG103_10085); tryptophan synthase beta chain: KG103_08215.
* D-Glycerate => 2-Phospho-D-glycerate. D-Glycerate + ATP <=> 2-Phospho-D-glycerate + ADP (R08572, EC 2.7.1.165). Catalysed by glycerate 2-kinase: KG103_10700.
* 2-Phospho-D-glycerate <=> 3-Phospho-D-glycerate (R01518, EC 5.4.2.11). Catalysed by 2,3-bisphosphoglycerate-dependent phosphoglycerate mutase: KG103_03365.

Name of this pathway: Glycine, serine and threonine metabolism - Cellulomonas wangleii
KEGG pathway cwan00260
Class: Metabolism > Amino acid metabolism

## Modules complete in this genome
* Serine biosynthesis, glycerate-3P => serine (M00020)
* Threonine biosynthesis, aspartate => homoserine => threonine (M00018)
* Glycine cleavage system (M00621)
